# Biosynthesis of unsaturated fatty acids - Botrytis cinerea (gray mold)
KEGG pathway bfu01040
Organism: Botrytis cinerea (gray mold) (Eukaryotes > Fungi > Ascomycetes > Leotiomycetes)
Projected from a reference pathway through KEGG orthologs, so not all of it need apply to this organism.
Class: Metabolism > Lipid metabolism

## beta-Oxidation, peroxisome, VLCFA (module M00861, partly present)
(1) (6Z,9Z,12Z,15Z,18Z,21Z)-Tetracosahexaenoyl-CoA => (2E,6Z,9Z,12Z,15Z,18Z,21Z)-Tetracosaheptaenoyl-CoA. (6Z,9Z,12Z,15Z,18Z,21Z)-Tetracosahexaenoyl-CoA + Oxygen <=> (2E,6Z,9Z,12Z,15Z,18Z,21Z)-Tetracosaheptaenoyl-CoA + Hydrogen peroxide (R07934, EC 1.3.3.6). Catalysed by acyl-CoA oxidase: BCIN_14g02030.
(2) (2E,6Z,9Z,12Z,15Z,18Z,21Z)-Tetracosaheptaenoyl-CoA => (3R,6Z,9Z,12Z,15Z,18Z,21Z)-3-Hydroxytetracosahexaenoyl-CoA. Reaction R07935. No gene is listed for this step.
(3) (3R,6Z,9Z,12Z,15Z,18Z,21Z)-3-Hydroxytetracosahexaenoyl-CoA => (6Z,9Z,12Z,15Z,18Z,21Z)-3-Oxotetracosahexaenoyl-CoA. Reaction R07936. No gene is listed for this step.
(4) (6Z,9Z,12Z,15Z,18Z,21Z)-3-Oxotetracosahexaenoyl-CoA => (4Z,7Z,10Z,13Z,16Z,19Z)-Docosahexaenoyl-CoA. (4Z,7Z,10Z,13Z,16Z,19Z)-Docosahexaenoyl-CoA + Acetyl-CoA <=> CoA + (6Z,9Z,12Z,15Z,18Z,21Z)-3-Oxotetracosahexaenoyl-CoA (R07937, EC 2.3.1.16, 2.3.1.176). Catalysed by acetyl-CoA acyltransferase 1: Bcpot1 (BCIN_01g04960), BCIN_03g03940, BCIN_12g00940; sterol carrier protein 2: BCIN_04g06330.
(5) New starting compound: (6Z,9Z,12Z,15Z,18Z)-Tetracosapentaenoyl-CoA => (2E,6Z,9Z,12Z,15Z,18Z)-Tetracosahexaenoyl-CoA. (6Z,9Z,12Z,15Z,18Z)-Tetracosapentaenoyl-CoA + Oxygen <=> (2E,6Z,9Z,12Z,15Z,18Z)-Tetracosahexaenoyl-CoA + Hydrogen peroxide (R07950, EC 1.3.3.6). Catalysed by acyl-CoA oxidase: BCIN_14g02030.
(6) (2E,6Z,9Z,12Z,15Z,18Z)-Tetracosahexaenoyl-CoA => (3R,6Z,9Z,12Z,15Z,18Z)-3-Hydroxytetracosapentaenoyl-CoA. Reaction R07951. No gene is listed for this step.
(7) (3R,6Z,9Z,12Z,15Z,18Z)-3-Hydroxytetracosapentaenoyl-CoA => (6Z,9Z,12Z,15Z,18Z)-3-Oxotetracosapentaenoyl-CoA. Reaction R07952. No gene is listed for this step.
(8) (6Z,9Z,12Z,15Z,18Z)-3-Oxotetracosapentaenoyl-CoA => (4Z,7Z,10Z,13Z,16Z)-Docosapentaenoyl-CoA. (4Z,7Z,10Z,13Z,16Z)-Docosapentaenoyl-CoA + Acetyl-CoA <=> CoA + (6Z,9Z,12Z,15Z,18Z)-3-Oxotetracosapentaenoyl-CoA (R07953, EC 2.3.1.16, 2.3.1.176). Catalysed by acetyl-CoA acyltransferase 1: Bcpot1, BCIN_03g03940, BCIN_12g00940; sterol carrier protein 2: BCIN_04g06330.

## Further reactions
- Palmitoyl-CoA => 3-Oxostearoyl-CoA + CO2 + CoA. Malonyl-CoA + Palmitoyl-CoA <=> 3-Oxostearoyl-CoA + CoA + CO2 (R07758, EC 2.3.1.199). Catalysed by fatty acid elongase 3: BCIN_15g04790.
- 3-Oxostearoyl-CoA + NADPH + H+ => NADP+ + 3-Hydroxyoctadecanoyl-CoA. 3-Oxostearoyl-CoA + NADPH + H+ <=> 3-Hydroxyoctadecanoyl-CoA + NADP+ (R07759, EC 1.1.1.330). Catalysed by 17beta-estradiol 17-dehydrogenase / very-long-chain 3-oxoacyl-CoA reductase: BCIN_15g05550.
- 3-Hydroxyoctadecanoyl-CoA => (2E)-Octadecenoyl-CoA. 3-Hydroxyoctadecanoyl-CoA <=> (2E)-Octadecenoyl-CoA + H2O (R07760, EC 4.2.1.134). Catalysed by very-long-chain (3R)-3-hydroxyacyl-CoA dehydratase: Bcphs1 (BCIN_08g03790).
- NADPH + H+ + (2E)-Octadecenoyl-CoA => Stearoyl-CoA. (2E)-Octadecenoyl-CoA + NADPH + H+ <=> Stearoyl-CoA + NADP+ (R07761, EC 1.3.1.93). Catalysed by very-long-chain enoyl-CoA reductase: BCIN_04g05010.
- Stearoyl-CoA => Oleoyl-CoA. Stearoyl-CoA + 2 Ferrocytochrome b5 + Oxygen + 2 H+ <=> Oleoyl-CoA + 2 Ferricytochrome b5 + 2 H2O (R02222, EC 1.14.19.1). Catalysed by stearoyl-CoA desaturase (Delta-9 desaturase): Bcole1 (BCIN_07g06310).
- Links Oleoyl-CoA and Linoleoyl-CoA. Oleoyl-CoA + 2 Ferrocytochrome b5 + Oxygen + 2 H+ <=> Linoleoyl-CoA + 2 Ferricytochrome b5 + 2 H2O (R11043, EC 1.14.19.6). Catalysed by omega-6 fatty acid desaturase / acyl-lipid omega-6 desaturase (Delta-12 desaturase): BCIN_01g05120, BCIN_13g00280, BCIN_02g06310.
- Links Linoleoyl-CoA and (9Z,12Z,15Z)-Octadecatrienoyl-CoA. Linoleoyl-CoA + 2 Ferrocytochrome b5 + Oxygen + 2 H+ <=> (9Z,12Z,15Z)-Octadecatrienoyl-CoA + 2 Ferricytochrome b5 + 2 H2O (R12205, EC 1.14.19.-). Catalysed by bifunctional Delta-12/omega-3 fatty acid desaturase: BCIN_01g10750.
- Palmitoyl-CoA => Palmitoleoyl-CoA. Palmitoyl-CoA + 2 Ferrocytochrome b5 + Oxygen + 2 H+ <=> Palmitoleoyl-CoA + 2 Ferricytochrome b5 + 2 H2O (R12173, EC 1.14.19.1). Catalysed by stearoyl-CoA desaturase (Delta-9 desaturase): Bcole1.

## Modules complete in this genome
- Fatty acid elongation in endoplasmic reticulum (M00415)
